Organism: Candidatus Fukatsuia symbiotica 5D, genome GCF_003122425.1 (Gammaproteobacteria); 1 of 5 orthologous groups of one pathway present.

- Lpd, Dihydrolipoyl dehydrogenase (COG1249; EC 1.8.1.4): CCS41_RS03745 (WP_072550563.1, 492 aa), CCS41_RS08720 (WP_072549721.1, 454 aa), CCS41_RS11475 (WP_072551086.1, 467 aa)
Not found in this genome: GcvP1 (COG0403), GcvP2 (COG1003), GcvT (COG0404), GcvH (COG0509)

Pathway or system: Glycine cleavage.
